RNA biosynthesis > transcriptional regulation > transcription factor (S1Fa)
Chenopodium quinoa, MapMan bin assignment (PLAZA 5.0)

Identifier: 15.5.31
Parent bin: RNA biosynthesis > transcriptional regulation

Genes assigned to this bin (1):
- AUR62025008
